A KEGG organism pathway
Organism: Selenomonas ruminantium subsp. lactilytica (Prokaryotes > Bacteria > other Bacillota > Selenomonas)
Genes are placed on KEGG's reference pathway by orthology. The organism may not use every step.

## Reaction sequence 1
1) D-Galacturonate <=> D-Tagaturonate (R01983, EC 5.3.1.12). Catalysed by glucuronate isomerase: uxaC (SELR_02180), uxaC (SELR_01340).
2) D-Tagaturonate => D-Altronate. D-Altronate + NAD+ <=> D-Tagaturonate + NADH + H+ (R02555, EC 1.1.1.58). Catalysed by tagaturonate reductase: uxaB (SELR_01320).
3) D-Altronate => 2-Dehydro-3-deoxy-D-gluconate. D-Altronate <=> 2-Dehydro-3-deoxy-D-gluconate + H2O (R01540, EC 4.2.1.7). Catalysed by altronate hydrolase: uxaA (SELR_01330); altronate dehydratase small subunit: SELR_pSRC100840; altronate dehydratase large subunit: SELR_pSRC100850.
4) 2-Dehydro-3-deoxy-D-gluconate <=> 2-Dehydro-3-deoxy-6-phospho-D-gluconate. ATP + 2-Dehydro-3-deoxy-D-gluconate <=> ADP + 2-Dehydro-3-deoxy-6-phospho-D-gluconate (R01541, EC 2.7.1.45). Catalysed by 2-dehydro-3-deoxygluconokinase: kdgK (SELR_01430).
5) 2-Dehydro-3-deoxy-6-phospho-D-gluconate <=> Pyruvate + D-Glyceraldehyde 3-phosphate. 2-Dehydro-3-deoxy-6-phospho-D-gluconate <=> D-Glyceraldehyde 3-phosphate + Pyruvate (R05605, EC 4.1.2.14). Catalysed by 2-dehydro-3-deoxyphosphogluconate aldolase / (4S)-4-hydroxy-2-oxoglutarate aldolase: SELR_01350.

## Further reactions
* UDP-glucose <=> UDP-glucuronate. UDP-glucose + H2O + 2 NAD+ <=> UDP-glucuronate + 2 NADH + 2 H+ (R00286, EC 1.1.1.22). Catalysed by UDPglucose 6-dehydrogenase: ugd (SELR_05930), ugd (SELR_17170), SELR_23630, ugd (SELR_26500), ugd (SELR_26840).
* Xylitol <=> D-Xylulose. Xylitol + NAD+ <=> D-Xylulose + NADH + H+ (R01896, EC 1.1.1.14). Catalysed by L-iditol 2-dehydrogenase: SELR_23360.
* D-Xylulose <=> D-Xylulose 5-phosphate. ATP + D-Xylulose <=> ADP + D-Xylulose 5-phosphate (R01639, EC 2.7.1.17). Catalysed by xylulokinase: xylB (SELR_00640).
* D-Glucose 1-phosphate => UDP-glucose. UTP + D-Glucose 1-phosphate <=> Diphosphate + UDP-glucose (R00289, EC 2.7.7.9). Catalysed by UTP--glucose-1-phosphate uridylyltransferase: gtaB (SELR_10300).
* D-Glucuronate <=> D-Fructuronate (R01482, EC 5.3.1.12). Catalysed by glucuronate isomerase: uxaC.
* 5-Dehydro-4-deoxy-D-glucuronate <=> (4S)-4,6-Dihydroxy-2,5-dioxohexanoate (R04383, EC 5.3.1.17). Catalysed by 4-deoxy-L-threo-5-hexosulose-uronate ketol-isomerase: kduI (SELR_01440).
* D-Ribulose 5-phosphate <=> D-Xylulose 5-phosphate (R01529, EC 5.1.3.1). Catalysed by ribulose-phosphate 3-epimerase: rpe (SELR_17530), SELR_23390, SELR_23430.
* D-Ribulose 1-phosphate <=> Glycerone phosphate + Glycolaldehyde (R12696, EC 4.1.2.17). Catalysed by L-fuculose-phosphate aldolase: SELR_10470.
* L-Arabinose <=> L-Ribulose (R01761, EC 5.3.1.4). Catalysed by L-arabinose isomerase: araA (SELR_27320).
* L-Ribulose 5-phosphate <=> D-Xylulose 5-phosphate (R05850, EC 5.1.3.4). Catalysed by L-ribulose-5-phosphate 4-epimerase: araD (SELR_04020).
* D-Ribitol 5-phosphate <=> CDP-ribitol. CTP + D-Ribitol 5-phosphate <=> Diphosphate + CDP-ribitol (R02921, EC 2.7.7.40). Catalysed by D-ribitol-5-phosphate cytidylyltransferase: ispD (SELR_23520).

This pathway is Pentose and glucuronate interconversions - Selenomonas ruminantium subsp. lactilytica.
KEGG pathway sri00040
Class: Metabolism > Carbohydrate metabolism

## Modules complete in this genome
* Galacturonate degradation, bacteria, galacturonate => pyruvate + glyceraldehyde-3P (M00631)
